Lipoprotein biosynthesis (signal peptide cleavage) in Flagellimonas maritima

Class: Protein modification. Proteins placed by automatic annotation (unreviewed entries).

Other members. Genes: lspA (HME9304_01266, A0A2Z4LR23)
